Amino sugar and nucleotide sugar metabolism - Roseivivax sp. THAF197b
KEGG pathway rot00520
Organism: Roseivivax sp. THAF197b (Prokaryotes > Bacteria > Alphaproteobacteria > Roseivivax)
Genes are placed on KEGG's reference pathway by orthology. The organism may not use every step.
Class: Metabolism > Carbohydrate metabolism

## UDP-MurNAc biosynthesis, Fru-6P => UDP-MurNAc (module M00995, complete in this genome)
Step 1: D-Fructose 6-phosphate => D-Glucosamine 6-phosphate. L-Glutamine + D-Fructose 6-phosphate <=> L-Glutamate + D-Glucosamine 6-phosphate (R00768, EC 2.6.1.16). Catalysed by glutamine---fructose-6-phosphate transaminase (isomerizing): nodM (FIV09_04855).
Step 2: D-Glucosamine 6-phosphate <=> alpha-D-Glucosamine 1-phosphate. alpha-D-Glucosamine 1-phosphate <=> D-Glucosamine 6-phosphate (R02060, EC 5.4.2.10). Catalysed by phosphoglucosamine mutase: glmM (FIV09_10660).
Step 3: alpha-D-Glucosamine 1-phosphate => N-Acetyl-alpha-D-glucosamine 1-phosphate. Acetyl-CoA + alpha-D-Glucosamine 1-phosphate <=> CoA + N-Acetyl-alpha-D-glucosamine 1-phosphate (R05332, EC 2.3.1.157). Catalysed by bifunctional UDP-N-acetylglucosamine pyrophosphorylase / glucosamine-1-phosphate N-acetyltransferase: glmU1 (FIV09_04860).
Step 4: N-Acetyl-alpha-D-glucosamine 1-phosphate => UDP-N-acetyl-alpha-D-glucosamine. UTP + N-Acetyl-alpha-D-glucosamine 1-phosphate <=> Diphosphate + UDP-N-acetyl-alpha-D-glucosamine (R00416, EC 2.7.7.23). Catalysed by bifunctional UDP-N-acetylglucosamine pyrophosphorylase / glucosamine-1-phosphate N-acetyltransferase: glmU1.
Step 5: UDP-N-acetyl-alpha-D-glucosamine => UDP-N-acetyl-3-(1-carboxyvinyl)-D-glucosamine. Phosphoenolpyruvate + UDP-N-acetyl-alpha-D-glucosamine <=> UDP-N-acetyl-3-(1-carboxyvinyl)-D-glucosamine + Orthophosphate (R00660, EC 2.5.1.7). Catalysed by UDP-N-acetylglucosamine 1-carboxyvinyltransferase: murA (FIV09_05780).
Step 6: UDP-N-acetyl-3-(1-carboxyvinyl)-D-glucosamine => UDP-N-acetylmuramate. UDP-N-acetylmuramate + NAD+ <=> UDP-N-acetyl-3-(1-carboxyvinyl)-D-glucosamine + NADH + H+ (R03191, EC 1.3.1.98). Catalysed by UDP-N-acetylmuramate dehydrogenase: murB (FIV09_04145). Alternatively: UDP-N-acetylmuramate + NADP+ <=> UDP-N-acetyl-3-(1-carboxyvinyl)-D-glucosamine + NADPH + H+ (R03192, EC 1.3.1.98). Catalysed by UDP-N-acetylmuramate dehydrogenase: murB.

## UDP-Glc biosynthesis, Glc => UDP-Glc (module M00549, complete in this genome)
Step 1: alpha-D-Glucose => alpha-D-Glucose 6-phosphate. ATP + alpha-D-Glucose <=> ADP + alpha-D-Glucose 6-phosphate (R01786, EC 2.7.1.2). Catalysed by glucokinase: glk (FIV09_09705).
Step 2: alpha-D-Glucose 6-phosphate <=> D-Glucose 1-phosphate. D-Glucose 1-phosphate <=> alpha-D-Glucose 6-phosphate (R00959, EC 5.4.2.2). Catalysed by phosphoglucomutase: pgm (FIV09_09735).
Step 3: D-Glucose 1-phosphate <=> UDP-glucose. UTP + D-Glucose 1-phosphate <=> Diphosphate + UDP-glucose (R00289, EC 2.7.7.9). Catalysed by UTP--glucose-1-phosphate uridylyltransferase: gtaB1 (FIV09_09195), gtaB2 (FIV09_16985).

## GDP-Man biosynthesis, Fru-6P => GDP-Man (module M01000, complete in this genome)
Step 1: D-Fructose 6-phosphate <=> D-Mannose 6-phosphate. D-Mannose 6-phosphate <=> D-Fructose 6-phosphate (R00772, EC 5.3.1.8). Catalysed by mannose-6-phosphate isomerase: algA1 (FIV09_12875); mannose-1-phosphate guanylyltransferase / mannose-6-phosphate isomerase: algA2 (FIV09_18395).
Step 2: D-Mannose 6-phosphate <=> D-Mannose 1-phosphate (R01818, EC 5.4.2.8). Catalysed by phosphomannomutase: algC (FIV09_18390).
Step 3: D-Mannose 1-phosphate <=> GDP-mannose. GTP + D-Mannose 1-phosphate <=> Diphosphate + GDP-mannose (R00885, EC 2.7.7.13). Catalysed by mannose-1-phosphate guanylyltransferase / mannose-6-phosphate isomerase: algA2.

## UDP-Gal biosynthesis, Gal => UDP-Gal (module M00554, complete in this genome)
Step 1: alpha-D-Galactose => alpha-D-Galactose 1-phosphate. ATP + alpha-D-Galactose <=> ADP + alpha-D-Galactose 1-phosphate (R01092, EC 2.7.1.6). Catalysed by galactokinase: galK (FIV09_00250).
Step 2: alpha-D-Galactose 1-phosphate <=> UDP-alpha-D-galactose. UDP-glucose + alpha-D-Galactose 1-phosphate <=> D-Glucose 1-phosphate + UDP-alpha-D-galactose (R00955, EC 2.7.7.12). Catalysed by UDPglucose--hexose-1-phosphate uridylyltransferase: galT (FIV09_00245).

## UDP-GlcA/GalA biosynthesis, UDP-Glc => UDP-GlcA => UDP-GalA (module M00999, complete in this genome)
Step 1: UDP-glucose => UDP-glucuronate. UDP-glucose + H2O + 2 NAD+ <=> UDP-glucuronate + 2 NADH + 2 H+ (R00286, EC 1.1.1.22). Catalysed by UDPglucose 6-dehydrogenase: tuaD (FIV09_13045).
Step 2: UDP-glucuronate <=> UDP-D-galacturonate (R01385, EC 5.1.3.6). Catalysed by UDP-glucuronate 4-epimerase: rfbB (FIV09_17880).

## UDP-MurNAc biosynthesis, anhMurNAc => UDP-MurNAc (module M00996, partly present)
Step 1: 1,6-Anhydro-N-acetyl-beta-muramate => N-Acetylmuramic acid 6-phosphate. ATP + 1,6-Anhydro-N-acetyl-beta-muramate + H2O <=> ADP + N-Acetylmuramic acid 6-phosphate (R12755, EC 2.7.1.170). Catalysed by anhydro-N-acetylmuramic acid kinase: anmK (FIV09_04820).
Step 2: N-Acetylmuramic acid 6-phosphate => N-Acetylmuramate. Reaction R11785. No gene is listed for this step.
Step 3: N-Acetylmuramate => N-Acetylmuramic acid alpha-1-phosphate. N-Acetylmuramate + ATP <=> N-Acetylmuramic acid alpha-1-phosphate + ADP (R11024, EC 2.7.1.221). Catalysed by N-acetylmuramate 1-kinase: FIV09_17565.
Step 4: N-Acetylmuramic acid alpha-1-phosphate => UDP-N-acetylmuramate. N-Acetylmuramic acid alpha-1-phosphate + UTP <=> UDP-N-acetylmuramate + Diphosphate (R11025, EC 2.7.7.99). Catalysed by N-acetyl-alpha-D-muramate 1-phosphate uridylyltransferase: glmU2 (FIV09_17570).

## Further reactions
* UDP-glucose <=> UDP-alpha-D-galactose (R00291, EC 5.1.3.2). Catalysed by UDP-glucose 4-epimerase: galE1 (FIV09_00240), galE3 (FIV09_06870).
* N-Acetyl-D-glucosamine 6-phosphate => D-Glucosamine 6-phosphate. N-Acetyl-D-glucosamine 6-phosphate + H2O <=> D-Glucosamine 6-phosphate + Acetate (R02059, EC 3.5.1.25). Catalysed by N-acetylglucosamine-6-phosphate deacetylase: nagA (FIV09_06615).
* N-Acetyl-D-glucosamine => N-Acetyl-alpha-D-glucosamine 1-phosphate. N-Acetyl-D-glucosamine + ATP <=> N-Acetyl-alpha-D-glucosamine 1-phosphate + ADP (R08968, EC 2.7.1.162, 2.7.1.-). Catalysed by N-acetylmuramate 1-kinase: FIV09_17565.
* D-Glucosamine => D-Glucosamine 6-phosphate. ATP + D-Glucosamine <=> ADP + D-Glucosamine 6-phosphate (R01961, EC 2.7.1.8). Catalysed by glucosamine kinase: gspK (FIV09_06610).
* Chitobiose => N-Acetyl-D-glucosamine. Chitobiose + H2O <=> 2 N-Acetyl-D-glucosamine (R00022, EC 3.2.1.52). Catalysed by beta-N-acetylhexosaminidase: nagZ (FIV09_09875).
* alpha-D-Glucose 6-phosphate <=> beta-D-Fructose 6-phosphate (R02740, EC 5.3.1.9). Catalysed by glucose-6-phosphate isomerase: pgi (FIV09_06545).
* alpha-D-Glucose 6-phosphate <=> D-Fructose 6-phosphate (R13199, EC 5.3.1.9). Catalysed by glucose-6-phosphate isomerase: pgi.
* D-Glucose 1-phosphate <=> ADP-glucose. ATP + D-Glucose 1-phosphate <=> Diphosphate + ADP-glucose (R00948, EC 2.7.7.27). Catalysed by glucose-1-phosphate adenylyltransferase: glgC (FIV09_09720).
* D-Glucose 1-phosphate => dTDP-glucose. dTTP + D-Glucose 1-phosphate <=> Diphosphate + dTDP-glucose (R02328, EC 2.7.7.24). Catalysed by glucose-1-phosphate thymidylyltransferase: rmlA1 (FIV09_18635).
* UDP-glucose => UDP-6-sulfoquinovose. UDP-glucose + Sulfite <=> UDP-6-sulfoquinovose + H2O (R05775, EC 3.13.1.1). Catalysed by UDP-sulfoquinovose synthase: galE2 (FIV09_06860).
* D-Mannose => D-Mannose 6-phosphate. Protein N(pi)-phospho-L-histidine + D-Mannose <=> Protein histidine + D-Mannose 6-phosphate (R02630, EC 2.7.1.191). Catalysed by mannose PTS system EIIA component: manX (FIV09_15385).
* D-Fructose => D-Fructose 6-phosphate. ATP + D-Fructose <=> ADP + D-Fructose 6-phosphate (R00760, EC 2.7.1.4). Catalysed by fructokinase: kdgK1 (FIV09_01810).

## Compounds on the reference map, across all species
UDP-glucose; D-Glucose; UDP-N-acetyl-alpha-D-glucosamine; UDP-alpha-D-galactose; D-Fructose 6-phosphate; D-Fructose; GDP-mannose; D-Glucose 1-phosphate; CMP-N-acetylneuraminate; N-Acetyl-D-glucosamine; D-Mannose; UDP-glucuronate; D-Xylose; UDP-D-xylose; D-Glucuronate; UDP-N-acetyl-D-galactosamine; D-Arabinose; L-Arabinose; alpha-D-Glucose; N-Acetylneuraminate; D-Mannose 6-phosphate; GDP-L-fucose; D-Glucosamine; D-Galacturonate; D-Glucosamine 6-phosphate; N-Acetyl-D-glucosamine 6-phosphate; GDP-glucose; alpha-D-Galactose 1-phosphate; Chitin; ADP-glucose; CDP-glucose; UDP-D-galacturonate; D-Mannose 1-phosphate; N-Acetyl-D-mannosamine; alpha-D-Glucose 6-phosphate; Pectin; Chitosan; UDP-L-arabinose; GDP-D-mannuronate; alpha-D-Galactose; Ferricytochrome b5; Ferrocytochrome b5; L-Fucose; UDP-N-acetylmuramate; N-Acetyl-D-galactosamine; UDP-N-acetyl-D-mannosamine; CDP-4-dehydro-6-deoxy-D-glucose; GDP-4-dehydro-6-deoxy-D-mannose; UDP-apiose; Chitobiose; CDP-abequose; UDP-L-rhamnose; GDP-L-galactose; 1,4-beta-D-Xylan; Arabinan; N-Acetylmuramate; GDP-6-deoxy-D-talose; L-Fucose 1-phosphate; GDP-6-deoxy-D-mannose; N-Glycoloyl-neuraminate; CDP-3,6-dideoxy-D-glucose; CDP-3,6-dideoxy-D-mannose; CMP-N-glycoloylneuraminate; UDP-alpha-D-galactofuranose; beta-L-Arabinose 1-phosphate; 1-Phospho-alpha-D-galacturonate; UDP-4-dehydro-6-deoxy-D-glucose; N-Acetyl-D-mannosamine 6-phosphate; CDP-4-dehydro-3,6-dideoxy-D-glucose; N-Acetyl-alpha-D-glucosamine 1-phosphate; UDP-N-acetyl-2-amino-2-deoxy-D-glucuronate; UDP-2-acetamido-4-dehydro-2,6-dideoxyglucose; UDP-2-acetamido-4-amino-2,4,6-trideoxy-alpha-D-glucose; UDP-N-acetyl-3-(1-carboxyvinyl)-D-glucosamine; D-Glucuronate 1-phosphate; D-Glucosaminide; alpha-D-Glucosamine 1-phosphate; UDP-N-acetyl-D-mannosaminouronate; N-Acetylneuraminate 9-phosphate; D-Galactosamine 6-phosphate; UDP-6-sulfoquinovose; UDP-N-acetyl-D-galactosaminuronic acid; GDP-L-gulose; UDP-L-Ara4N; UDP-L-Ara4FN; UDP-L-Ara4O; Undecaprenyl phosphate alpha-L-Ara4FN; Undecaprenyl phosphate alpha-L-Ara4N; alpha-D-Arabinopyranose 1-phosphate; N-Acetylmuramic acid 6-phosphate; GDP-D-arabinopyranose; CDP-4-dehydro-3,6-dideoxy-D-glucose epimer; CDP-ascarylose; UDP-4-keto-rhamnose; N-Acetyl-alpha-D-galactosamine 1-phosphate; UDP-L-arabinofuranose; UDP-2,3-diacetamido-2,3-dideoxy-alpha-D-glucuronate; UDP-2,3-diacetamido-2,3-dideoxy-alpha-D-mannuronate; 1,6-Anhydro-N-acetyl-beta-muramate; UDP-2-acetamido-2,6-dideoxy-beta-L-arabino-hexos-4-ulose; UDP-4-amino-4,6-dideoxy-N-acetyl-beta-L-altrosamine; UDP-2,4-bis(acetamido)-2,4,6-trideoxy-beta-L-altropyranose; 2,4-Bis(acetamido)-2,4,6-trideoxy-beta-L-altropyranose; Pseudaminic acid; CMP-pseudaminic acid; UDP-N,N'-diacetylbacillosamine; UDP-2-acetamido-3-amino-2,3-dideoxy-alpha-D-glucuronate; UDP-2-acetamido-2-deoxy-alpha-D-ribo-hex-3-uluronate; N,N'-Diacetyllegionaminate; CMP-N,N'-diacetyllegionaminate; 2,4-Diacetamido-2,4,6-trideoxy-D-mannopyranose; GDP-4-amino-4,6-dideoxy-alpha-D-mannose; GDP-4-acetamido-4,6-dideoxy-alpha-D-mannose; 3-Deoxy-D-glycero-D-galacto-non-2-ulopyranosonate; N-Acetylmuramic acid alpha-1-phosphate; 3-Deoxy-D-glycero-D-galacto-non-2-ulopyranosonate 9-phosphate; CMP-3-deoxy-D-glycero-D-galacto-non-2-ulopyranosonate; alpha-D-Galactosamine 1-phosphate

## Modules complete in this genome
* UDP-Glc biosynthesis, Glc => UDP-Glc (M00549)
* UDP-Gal biosynthesis, Gal => UDP-Gal (M00554)
* UDP-GlcNAc biosynthesis, prokaryotes, Fru-6P => UDP-GlcNAc (M00909)
* UDP-MurNAc biosynthesis, Fru-6P => UDP-MurNAc (M00995)
* UDP-GlcA/GalA biosynthesis, UDP-Glc => UDP-GlcA => UDP-GalA (M00999)
* GDP-Man biosynthesis, Fru-6P => GDP-Man (M01000)

## Related pathways
* Glycolysis / Gluconeogenesis; Pentose and glucuronate interconversions; Fructose and mannose metabolism; Galactose metabolism; Ascorbate and aldarate metabolism; Starch and sucrose metabolism; Polyketide sugar unit biosynthesis; Acarbose and validamycin biosynthesis; Lipopolysaccharide biosynthesis; Peptidoglycan biosynthesis
